One subsystem of Gut microbiome atlas model msp_0141, a genome-scale metabolic model of Blautia massiliensis (metagenomic species pangenome msp_0141): 8 reactions.
The model file names no subsystems; reactions are grouped by the subsystem or pathway that their identifiers have in BiGG, VMH, KEGG or MetaCyc, so a group may be only a fragment of its pathway.

1. rxn07347, EC 2.4.1.8, 3.2.1.20, 4.2.1.131
   H2O + gamma-Carotene -> 1'-Hydroxy-gamma-carotene  (cytosol)

2. rxn07350, EC 4.2.1.131
   H2O + Lycopene -> Rhodopin  (cytosol)

3. rxn07353, EC 4.2.1.131
   H2O + Anhydrorhodovibrin -> Rhodovibrin  (cytosol)

4. rxn07359, EC 4.2.1.131
   H2O + 3,4-Dihydroanhydrorhodovibrin -> 3',4'-Dihydrorhodovibrin  (cytosol)

5. rxn07363, EC 4.2.1.131
   H2O + Neurosporene -> Chloroxanthin  (cytosol)

6. rxn07367, EC 4.2.1.131
   H2O + Spheroidene -> Hydroxyspheroidene  (cytosol)

7. rxn07370, EC 4.2.1.131
   H2O + Spheroidenone -> Hydroxyspheroidenone  (cytosol)

8. rxn07374, EC 4.2.1.131
   H2O + Chlorobactene -> Hydroxychlorobactene  (cytosol)

Subsystem: Carotenoid biosynthesis